GMP biosynthesis in Streptomyces angustmyceticus

Class: Purine metabolism. Proteins placed by automatic annotation (unreviewed entries).

Sub-pathway: GMP from XMP (L-Gln route)
Step 1 of 1: GMP synthase (glutamine-hydrolyzing) (EC 6.3.5.2). Genes: guaA (San01_38350, A0A5J4LL28)
  XMP + L-glutamine + ATP + H2O = GMP + L-glutamate + AMP + diphosphate + 2 H(+) [RHEA:11680]
